MapMan bin: Protein homeostasis > proteolysis > metallopeptidase activities > aminopeptidase activities > M17-class leucyl aminopeptidase (LAP)
Species: Lactuca sativa
Database: MapMan bin assignment (PLAZA 5.0)
Identifier: 19.4.5.6.3
Parent bin: Protein homeostasis > proteolysis > metallopeptidase activities > aminopeptidase activities

Genes assigned to this bin (2):
- Lsat_1_v5_gn_5_91161
- Lsat_1_v5_gn_7_49821
